MapMan bin: Cell wall organisation > cell wall proteins > expansin activities > alpha-like-class expansin
Species: Populus trichocarpa
Database: MapMan bin assignment (PLAZA 5.0)
Identifier: 21.4.2.2
Parent bin: Cell wall organisation > cell wall proteins > expansin activities

Genes assigned to this bin (2):
- LOC7470432 (expansin-like A2)
- LOC7472089 (expansin-like A2)
